# Glutathione metabolism - Thermosulfuriphilus ammonigenes
KEGG pathway tav00480
Organism: Thermosulfuriphilus ammonigenes (Prokaryotes > Bacteria > Thermodesulfobacteriota > Thermosulfuriphilus)
Genes are placed on KEGG's reference pathway by orthology. The organism may not use every step.
Class: Metabolism > Metabolism of other amino acids

Reactions:
- L-Glutamate => gamma-L-Glutamyl-L-cysteine. ATP + L-Glutamate + L-Cysteine <=> ADP + Orthophosphate + gamma-L-Glutamyl-L-cysteine (R00894, EC 6.3.2.2). Catalysed by glutamate---cysteine ligase / carboxylate-amine ligase: G4V39_05735.
- Glutathione => Cys-Gly + L-Glutamate. Glutathione + H2O <=> Cys-Gly + L-Glutamate (R00494, EC 3.4.19.13). Catalysed by gamma-glutamyltranspeptidase / glutathione hydrolase: G4V39_05740.
- Glutathione + L-Amino acid => (5-L-Glutamyl)-L-amino acid + Cys-Gly. Glutathione + L-Amino acid <=> Cys-Gly + (5-L-Glutamyl)-L-amino acid (R01262, EC 2.3.2.2). Catalysed by gamma-glutamyltranspeptidase / glutathione hydrolase: G4V39_05740.
- R-S-Glutathione => R-S-Cysteinylglycine + L-Glutamate. R-S-Glutathione + H2O <=> R-S-Cysteinylglycine + L-Glutamate (R03916, EC 2.3.2.2). Catalysed by gamma-glutamyltranspeptidase / glutathione hydrolase: G4V39_05740.
- NADP+ => NADPH. Isocitrate + NADP+ <=> 2-Oxoglutarate + CO2 + NADPH + H+ (R00267, EC 1.1.1.42). Catalysed by isocitrate dehydrogenase: icd (G4V39_02185).
- Putrescine => Spermidine. S-Adenosylmethioninamine + Putrescine <=> 5'-Methylthioadenosine + Spermidine (R01920, EC 2.5.1.16). Catalysed by spermidine synthase: speE (G4V39_03910), G4V39_10475.
- Cadaverine => Aminopropylcadaverine. S-Adenosylmethioninamine + Cadaverine <=> 5'-Methylthioadenosine + Aminopropylcadaverine (R08359, EC 2.5.1.16). Catalysed by spermidine synthase: speE, G4V39_10475.
